Glutamate metabolism in Anaerococcus vaginalis ATCC 51170
Subsystem of AGORA2 Anaerococcus vaginalis ATCC 51170, a genome-scale metabolic model of Anaerococcus vaginalis ATCC 51170, version 2.01. It holds 5 reactions and 6 genes.

- D-Glutamate ⇌ L-glutamate in the cytosol. glutamate racemase (EC 5.1.1.3), encoded by 655811.4.1277.peg.
- ATP + L-glutamate + Ammonium → ADP + L-glutamine + H+ + phosphate in the cytosol. Glutamine Synthetase (EC 6.3.1.2), encoded by 655811.4.603_19.peg.
- L-glutamine + H2O → L-glutamate + Ammonium in the cytosol. glutaminase (EC 1.4.1.13, 1.4.7.1, 3.5.1.2, 3.5.1.38, 4.3.3.6, 6.3.4.2, 6.3.5.2, 6.3.5.4, 6.3.5.5), encoded by 655811.4.602.peg.
- L-glutamate + H+ → 4-Aminobutanoate + CO2 in the cytosol. Glutamate Decarboxylase (EC 4.1.1.15), encoded by g.2788.peg.161.
- 2 L-glutamate + NADP+ ⇌ 2-Oxoglutarate + L-glutamine + H+ + NADPH in the cytosol. L-Glutamate:NADP+ oxidoreductase (transaminating) (EC 1.4.1.13), encoded by unknown gene and (g.2788.peg.99 or g.2788.peg.1047).